Organism: Colletotrichum nymphaeae SA-01. Proteins placed by automatic annotation (unreviewed entries).

Other members. Genes: CNYM01_09168 (A0A135RVF7)

Pathway: 7,8-dihydroneopterin triphosphate biosynthesis (cofactor biosynthesis) in Colletotrichum nymphaeae SA-01.
